A KEGG organism pathway
Organism: Aureimonas sp. SA4125 (Prokaryotes > Bacteria > Alphaproteobacteria > Aureimonas)
The steps and any description are KEGG's general ones. This genome's genes are matched to them by orthology.

[Reaction sequence 1]
(1) D-Glucose 1-phosphate => ADP-glucose. ATP + D-Glucose 1-phosphate <=> Diphosphate + ADP-glucose (R00948, EC 2.7.7.27). Catalysed by glucose-1-phosphate adenylyltransferase: glgC (Sa4125_03780).
(2) ADP-glucose => Amylose. ADP-glucose + Amylose <=> ADP + Amylose (R02421, EC 2.4.1.21). Catalysed by starch synthase: glgA (Sa4125_03770).
(3) Amylose <=> Starch (R02110, EC 2.4.1.18). Catalysed by 1,4-alpha-glucan branching enzyme: glgB (Sa4125_38030).
(4) Starch => Maltodextrin. Starch + n H2O <=> (n+1) Maltodextrin (R11261, EC 3.2.1.68). Catalysed by isoamylase: Sa4125_45340.
(5) Maltodextrin <=> 1-alpha-D-[(1->4)-alpha-D-Glucosyl](n-1)-alpha-D-glucopyranoside (R01824, EC 5.4.99.15). Catalysed by (1->4)-alpha-D-glucan 1-alpha-D-glucosylmutase: Sa4125_37950.
(6) 1-alpha-D-[(1->4)-alpha-D-Glucosyl](n-1)-alpha-D-glucopyranoside => alpha,alpha-Trehalose. 1-alpha-D-[(1->4)-alpha-D-Glucosyl](n-1)-alpha-D-glucopyranoside + H2O <=> alpha,alpha-Trehalose + Maltodextrin (R11256, EC 3.2.1.141). Catalysed by maltooligosyltrehalose trehalohydrolase: Sa4125_37970.

[Reaction sequence 2]
(1) Starch => D-Glucose 1-phosphate. Starch + Orthophosphate <=> Amylose + D-Glucose 1-phosphate (R02111, EC 2.4.1.1). Catalysed by glycogen phosphorylase: glgP (Sa4125_03790); 4-alpha-glucanotransferase: Sa4125_37960; glycogen debranching enzyme: Sa4125_03750.
(2) D-Glucose 1-phosphate <=> D-Glucose 6-phosphate (R08639, EC 5.4.2.2). Catalysed by phosphoglucomutase: pgm (Sa4125_03760).

[Further reactions]
D-Glucose 1-phosphate => UDP-glucose. UTP + D-Glucose 1-phosphate <=> Diphosphate + UDP-glucose (R00289, EC 2.7.7.9). Catalysed by UTP--glucose-1-phosphate uridylyltransferase: Sa4125_10390.
D-Glucose 1-phosphate => CDP-glucose. CTP + D-Glucose 1-phosphate <=> Diphosphate + CDP-glucose (R00956, EC 2.7.7.33). Catalysed by glucose-1-phosphate cytidylyltransferase: gcd1_1 (Sa4125_04870).
D-Glucose => D-Glucose 6-phosphate. ATP + D-Glucose <=> ADP + D-Glucose 6-phosphate (R00299, EC 2.7.1.2). Catalysed by glucokinase: glk (Sa4125_00660).
D-Glucose 6-phosphate <=> D-Fructose 6-phosphate (R00771, EC 5.3.1.9). Catalysed by glucose-6-phosphate isomerase: pgi (Sa4125_03800).
UDP-glucose + D-Glucose 6-phosphate => alpha,alpha'-Trehalose 6-phosphate. UDP-glucose + alpha-D-Glucose 6-phosphate <=> UDP + alpha,alpha'-Trehalose 6-phosphate (R02737, EC 2.4.1.15). Catalysed by trehalose 6-phosphate synthase: otsA (Sa4125_36100).
alpha,alpha'-Trehalose 6-phosphate => alpha,alpha-Trehalose. alpha,alpha'-Trehalose 6-phosphate + H2O <=> alpha,alpha-Trehalose + Orthophosphate (R02778, EC 3.1.3.12). Catalysed by trehalose 6-phosphate phosphatase: otsB (Sa4125_36110).
alpha-Maltose 1-phosphate => Amylose. alpha-Maltose 1-phosphate + Amylose(n) <=> Orthophosphate + Amylose(n+2) (R09994, EC 2.4.99.16). Catalysed by starch synthase (maltosyl-transferring): glgE (Sa4125_38050).
Starch <=> Dextrin + Maltose (R02112, EC 3.2.1.1). Catalysed by maltose alpha-D-glucosyltransferase / alpha-amylase: Sa4125_38040.
Maltose <=> alpha,alpha-Trehalose (R01557, EC 5.4.99.16). Catalysed by maltose alpha-D-glucosyltransferase / alpha-amylase: Sa4125_38040.
Maltose => D-Glucose + Amylose. Amylose + n D-Glucose <=> n Maltose (R05196, EC 2.4.1.25). Catalysed by 4-alpha-glucanotransferase: Sa4125_37960.
Maltodextrin => Maltose. Maltodextrin + H2O <=> Maltose (R11262, EC 3.2.1.1). Catalysed by maltose alpha-D-glucosyltransferase / alpha-amylase: Sa4125_38040.
D-Fructose => D-Fructose 6-phosphate. ATP + D-Fructose <=> ADP + D-Fructose 6-phosphate (R00760, EC 2.7.1.4). Catalysed by fructokinase: mtlZ (Sa4125_35640).

The pathway described above: Starch and sucrose metabolism - Aureimonas sp. SA4125
KEGG pathway auz00500
Class: Metabolism > Carbohydrate metabolism

[Modules complete in this genome]
Trehalose biosynthesis, D-glucose-1P => trehalose (M00565)
Glycogen degradation, glycogen => glucose-6P (M00855)
Glycogen biosynthesis, glucose-1P => glycogen/starch (M00854)
